L-phenylalanine biosynthesis in Candida maltosa Xu316

Class: Amino-acid biosynthesis. Proteins placed by automatic annotation (unreviewed entries).

Sub-pathway: phenylpyruvate from prephenate
Step 1 of 1: prephenate dehydratase (EC 4.2.1.51). Genes: G210_5293 (M3JCF8)
  prephenate + H(+) = 3-phenylpyruvate + CO2 + H2O [RHEA:21648]
